Pathway: Biosynthesis of enediyne antibiotics - Candidatus Uabimicrobium amorphum
KEGG pathway uam01059
Organism: Candidatus Uabimicrobium amorphum (Prokaryotes > Bacteria > Planctomycetota > Uabimicrobium)
The steps and any description are KEGG's general ones. This genome's genes are matched to them by orthology.
Class: Metabolism > Metabolism of terpenoids and polyketides

[Reactions]
Malonyl-CoA => 3-Hydroxyhexadeca-4,6,8,10,12,14-hexaenoyl-[acp]. 8 Malonyl-CoA + 7 NADPH + 7 H+ + Acyl-carrier protein <=> 3-Hydroxyhexadeca-4,6,8,10,12,14-hexaenoyl-[acp] + 8 CoA + 8 CO2 + 6 H2O + 7 NADP+ (R11435). Catalysed by enediyne polyketide synthase: UABAM_02751.

[Other genes on the map]
UABAM_05782: hypothetical protein [K21160]
UABAM_06738: RTX toxin [K21162]
